# Protein biosynthesis > ribosome biogenesis > rRNA biosynthesis > ITS1 rRNA removal

Organism: Eragrostis curvula
Source: MapMan bin assignment (PLAZA 5.0)

Protein biosynthesis > ribosome biogenesis > rRNA biosynthesis > ITS1 rRNA removal > assembly factor (BRX1) (2):
EJB05_21044, EJB05_21029

Protein biosynthesis > ribosome biogenesis > rRNA biosynthesis > ITS1 rRNA removal > pre-rRNA cleavage factor (SLX9) (2):
EJB05_03234, EJB05_03238

Protein biosynthesis > ribosome biogenesis > rRNA biosynthesis > ITS1 rRNA removal > pre-rRNA processing endonuclease (NOB1) (1):
EJB05_25504

Identifier: 17.1.1.8
Parent bin: Protein biosynthesis > ribosome biogenesis > rRNA biosynthesis
Child terms with annotated genes: Protein biosynthesis > ribosome biogenesis > rRNA biosynthesis > ITS1 rRNA removal > assembly factor (BRX1) (2); Protein biosynthesis > ribosome biogenesis > rRNA biosynthesis > ITS1 rRNA removal > pre-rRNA cleavage factor (SLX9) (2); Protein biosynthesis > ribosome biogenesis > rRNA biosynthesis > ITS1 rRNA removal > pre-rRNA processing endonuclease (NOB1) (1)
